Protein biosynthesis > mRNA quality control > NGD No-Go Decay > DOM34-HBS1 aberrant mRNA detection complex > GTPase component HBS1/SPL33/SKI7
Vaccinium macrocarpon, MapMan bin assignment (PLAZA 5.0)

Identifier: 17.3.3.1.2
Parent bin: Protein biosynthesis > mRNA quality control > NGD No-Go Decay > DOM34-HBS1 aberrant mRNA detection complex

Genes assigned to this bin (1):
- vmacro05110
